Pathway: Phenylalanine metabolism - Bradyrhizobium guangdongense
KEGG pathway bgq00360
Organism: Bradyrhizobium guangdongense (Prokaryotes > Bacteria > Alphaproteobacteria > Bradyrhizobium)
Projected from a reference pathway through KEGG orthologs, so not all of it need apply to this organism.
Class: Metabolism > Amino acid metabolism

## Phenylacetate degradation, phenylaxetate => acetyl-CoA/succinyl-CoA (module M00878, partly present)
1) Phenylacetic acid => Phenylacetyl-CoA. ATP + Phenylacetic acid + CoA <=> AMP + Diphosphate + Phenylacetyl-CoA (R02539, EC 6.2.1.30). Catalysed by phenylacetate-CoA ligase: paaF (X265_26465).
2) Phenylacetyl-CoA => 2-(1,2-Epoxy-1,2-dihydrophenyl)acetyl-CoA. Phenylacetyl-CoA + Oxygen + NADPH + H+ <=> 2-(1,2-Epoxy-1,2-dihydrophenyl)acetyl-CoA + H2O + NADP+ (R09838, EC 1.14.13.149). Catalysed by ring-1,2-phenylacetyl-CoA epoxidase subunit PaaA: X265_26500; ring-1,2-phenylacetyl-CoA epoxidase subunit PaaB: X265_26495; ring-1,2-phenylacetyl-CoA epoxidase subunit PaaC: paaI (X265_26490); ring-1,2-phenylacetyl-CoA epoxidase subunit PaaD: paaJ (X265_26485); ring-1,2-phenylacetyl-CoA epoxidase subunit PaaE: paaK (X265_26475).
3) 2-(1,2-Epoxy-1,2-dihydrophenyl)acetyl-CoA <=> 2-Oxepin-2(3H)-ylideneacetyl-CoA (R09837, EC 5.3.3.18). Catalysed by 2-(1,2-epoxy-1,2-dihydrophenyl)acetyl-CoA isomerase: X265_03200, X265_26240, X265_29920, X265_29715.
4) 2-Oxepin-2(3H)-ylideneacetyl-CoA => 3-Oxo-5,6-dehydrosuberyl-CoA semialdehyde. Reaction R09836. No gene is listed for this step.
5) 3-Oxo-5,6-dehydrosuberyl-CoA semialdehyde => 3-Oxo-5,6-dehydrosuberyl-CoA. Reaction R09820. No gene is listed for this step.
6) 3-Oxo-5,6-dehydrosuberyl-CoA => 5-Carboxy-2-pentenoyl-CoA. 3-Oxo-5,6-dehydrosuberyl-CoA + CoA <=> 5-Carboxy-2-pentenoyl-CoA + Acetyl-CoA (R09839, EC 2.3.1.223). Catalysed by 2-(1,2-epoxy-1,2-dihydrophenyl)acetyl-CoA isomerase: X265_03200, X265_26240, X265_29920, X265_29715.
7) 5-Carboxy-2-pentenoyl-CoA => (3S)-3-Hydroxyadipyl-CoA. 5-Carboxy-2-pentenoyl-CoA + H2O <=> (3S)-3-Hydroxyadipyl-CoA (R06942, EC 4.2.1.17). Catalysed by enoyl-CoA hydratase: X265_25825.
8) (3S)-3-Hydroxyadipyl-CoA => 3-Oxoadipyl-CoA. (3S)-3-Hydroxyadipyl-CoA + NAD+ <=> 3-Oxoadipyl-CoA + NADH + H+ (R06941, EC 1.1.1.157). Catalysed by 3-hydroxybutyryl-CoA dehydrogenase: X265_33065, X265_11140, X265_12345.
9) 3-Oxoadipyl-CoA => Succinyl-CoA. Reaction R00829. No gene is listed for this step.

## Further reactions
- trans-Cinnamate => cis-3-(3-Carboxyethenyl)-3,5-cyclohexadiene-1,2-diol. trans-Cinnamate + Oxygen + NADH + H+ <=> cis-3-(3-Carboxyethenyl)-3,5-cyclohexadiene-1,2-diol + NAD+ (R06783, EC 1.14.12.19). Catalysed by 3-phenylpropionate/trans-cinnamate dioxygenase ferredoxin reductase component: X265_26745, X265_35835, X265_35850, X265_40330; 3-phenylpropionate/trans-cinnamate dioxygenase ferredoxin component: X265_35845, X265_40320, X265_06280.
- trans-3-Hydroxycinnamate => trans-2,3-Dihydroxycinnamate. trans-3-Hydroxycinnamate + Oxygen + NADH + H+ <=> trans-2,3-Dihydroxycinnamate + H2O + NAD+ (R06787, EC 1.14.13.127). Catalysed by 3-(3-hydroxy-phenyl)propionate hydroxylase: X265_20440, X265_02520, X265_22310, X265_28670.
- 2-Hydroxy-2,4-pentadienoate => 4-Hydroxy-2-oxopentanoate. 2-Hydroxy-2,4-pentadienoate + H2O <=> 4-Hydroxy-2-oxopentanoate (R02601, EC 4.2.1.80). Catalysed by 2-keto-4-pentenoate hydratase: X265_14545, X265_01130.
- 3-(3-Hydroxyphenyl)propanoic acid => 3-(2,3-Dihydroxyphenyl)propanoate. 3-(3-Hydroxyphenyl)propanoic acid + Oxygen + NADH + H+ <=> 3-(2,3-Dihydroxyphenyl)propanoate + H2O + NAD+ (R06786, EC 1.14.13.127). Catalysed by 3-(3-hydroxy-phenyl)propionate hydroxylase: X265_20440, X265_02520, X265_22310, X265_28670.
- Phenylpropanoate => cis-3-(Carboxy-ethyl)-3,5-cyclo-hexadiene-1,2-diol. Phenylpropanoate + Oxygen + NADH + H+ <=> cis-3-(Carboxy-ethyl)-3,5-cyclo-hexadiene-1,2-diol + NAD+ (R06782, EC 1.14.12.19). Catalysed by 3-phenylpropionate/trans-cinnamate dioxygenase ferredoxin reductase component: X265_26745, X265_35835, X265_35850, X265_40330; 3-phenylpropionate/trans-cinnamate dioxygenase ferredoxin component: X265_35845, X265_40320, X265_06280.
- Phenylacetyl-CoA => Phenylacetic acid. Phenylacetyl-CoA + H2O <=> Phenylacetic acid + CoA (R09840, EC 3.1.2.-). Catalysed by acyl-CoA thioesterase: paaD (X265_26470).
- Phenyllactate <=> Phenylpyruvate. Phenyllactate + NAD+ <=> Phenylpyruvate + NADH + H+ (R01370, EC 1.1.1.237). Catalysed by hydroxycarboxylate dehydrogenase B: X265_26365.
- Phenylpyruvate <=> L-Phenylalanine. L-Phenylalanine + 2-Oxoglutarate <=> Phenylpyruvate + L-Glutamate (R00694, EC 2.6.1.1, 2.6.1.57, 2.6.1.9). Catalysed by aspartate aminotransferase: X265_38460, X265_35740, X265_31405, X265_39480, X265_39810; histidinol-phosphate aminotransferase: hisC (X265_37110), X265_32960; aromatic-amino-acid transaminase: X265_37560.
- D-Phenylalanine => Phenylpyruvate. D-Phenylalanine + H2O + Quinone <=> Phenylpyruvate + Ammonia + Hydroquinone (R01374, EC 1.4.5.1). Catalysed by D-amino-acid dehydrogenase: X265_09145, X265_29960.
- Phenylpyruvate => 2-Hydroxyphenylacetate. Phenylpyruvate + Oxygen <=> 2-Hydroxyphenylacetate + CO2 (R01372, EC 1.13.11.27). Catalysed by 4-hydroxyphenylpyruvate dioxygenase: hppD (X265_02555).
- D-Phenylalanine <=> Phenylpyruvate. D-Phenylalanine + 2-Oxoglutarate <=> Phenylpyruvate + D-Glutamate (R01582, EC 2.6.1.21). Catalysed by D-alanine transaminase: X265_32215.
- 2-Phenylacetamide => Phenylacetic acid. 2-Phenylacetamide + H2O <=> Phenylacetic acid + Ammonia (R02540, EC 3.5.1.4). Catalysed by amidase: X265_04095, X265_12270, X265_36360, X265_40290, X265_30665, X265_09575, X265_33570, X265_02760, X265_02960, X265_16645, X265_26380, X265_18040.
- L-Phenylalanine => 2-Phenylacetamide. L-Phenylalanine + Oxygen <=> 2-Phenylacetamide + CO2 (R00698, EC 1.11.1.21). Catalysed by catalase-peroxidase: katG (X265_00255).
- L-Phenylalanine => Phenethylamine. L-Phenylalanine <=> Phenethylamine + CO2 (R00699, EC 4.1.1.28). Catalysed by aromatic-L-amino-acid/L-tryptophan decarboxylase: X265_14455.
- Phenethylamine <=> Phenylacetaldehyde. Phenethylamine + Oxygen + H2O <=> Phenylacetaldehyde + Ammonia + Hydrogen peroxide (R02613, EC 1.4.3.4). Catalysed by monoamine oxidase: X265_01555.
- Phenyllactate <=> Phenylpyruvate. Phenyllactate + NADP+ <=> Phenylpyruvate + NADPH + H+ (R01371, EC 1.1.1.237). Catalysed by hydroxycarboxylate dehydrogenase B: X265_26365.

## Compounds on the reference map, across all species
Pyruvate; Acetyl-CoA; Succinate; L-Phenylalanine; L-Tyrosine; Acetaldehyde; Succinyl-CoA; Fumarate; Phenylpyruvate; trans-Cinnamate; Benzoyl-CoA; Phenylacetyl-CoA; 2-Hydroxy-2,4-pentadienoate; Phenylacetaldehyde; 4-Hydroxyphenylacetate; 3-(2-Hydroxyphenyl)propanoate; trans-2-Hydroxycinnamate; alpha-Oxo-benzeneacetic acid; 3-Oxoadipyl-CoA; D-Phenylalanine; 2-Phenylacetamide; 2-Hydroxy-3-phenylpropenoate; N-Acetyl-L-phenylalanine; 4-Hydroxy-2-oxopentanoate; 3-(2,3-Dihydroxyphenyl)propanoate; Phenylacetylglutamine; 2-Hydroxy-6-oxonona-2,4-diene-1,9-dioate; Phenethylamine; 3-Hydroxyphenylacetate; Phenylacetylglycine; Phenyllactate; Phenylpropanoate; 2-Hydroxyphenylacetate; Phenylethyl alcohol; 2,6-Dihydroxyphenylacetate; Phenylacetic acid; 3-(3-Hydroxyphenyl)propanoic acid; cis-3-(Carboxy-ethyl)-3,5-cyclo-hexadiene-1,2-diol; trans-3-Hydroxycinnamate; cis-3-(3-Carboxyethenyl)-3,5-cyclohexadiene-1,2-diol; trans-2,3-Dihydroxycinnamate; 2-Hydroxy-6-ketononatrienedioate; 5-Carboxy-2-pentenoyl-CoA; (3S)-3-Hydroxyadipyl-CoA; Phenylglyoxylyl-CoA; 3-Oxo-5,6-dehydrosuberyl-CoA; 3-Oxo-5,6-dehydrosuberyl-CoA semialdehyde; 2-Oxepin-2(3H)-ylideneacetyl-CoA; 2-(1,2-Epoxy-1,2-dihydrophenyl)acetyl-CoA

## Related pathways
- Glycolysis / Gluconeogenesis; Citrate cycle (TCA cycle); Tyrosine metabolism; Benzoate degradation; Phenylalanine, tyrosine and tryptophan biosynthesis; Styrene degradation
